DNA replication in Candidatus Nitrososphaera gargensis Ga9.2

Class: Genetic information processing. Proteins placed by automatic annotation (unreviewed entries).

Member: ribonucleoside-diphosphate reductase (EC 1.17.4.1). Genes: nrdZ (Ngar_c00250, K0IBN0)
  a 2'-deoxyribonucleoside 5'-diphosphate + [thioredoxin]-disulfide + H2O = a ribonucleoside 5'-diphosphate + [thioredoxin]-dithiol [RHEA:23252]
